Nitrogen metabolism - Leptospira kobayashii
KEGG pathway lkb00910
Organism: Leptospira kobayashii (Prokaryotes > Bacteria > Spirochaetota > Leptospira)
Derived from the reference map by orthology, which does not show that the pathway is active here.
Class: Metabolism > Energy metabolism

The biological process of the nitrogen cycle is a complex interplay among different microorganisms catalyzing different reactions, where nitrogen is found in various oxidation states ranging from +5 in nitrate to -3 in ammonia. The core nitrogen cycle involves four reduction pathways and two oxidation pathways. Nitrogen fixation is the process of reducing atmospheric molecular nitrogen to ammonia, a biologically useful reduced form incorporated into amino acids and other vital compounds. The ability of fixing atmospheric nitrogen by the nitrogenase enzyme complex is present in restricted prokaryotes (diazotrophs). The other reduction pathways are assimilatory nitrate reduction and dissimilatory nitrate reduction both for conversion to ammonia, and denitrification. Denitrification is a respiration in which nitrate or nitrite is reduced as a terminal electron acceptor under low oxygen or anoxic conditions, producing gaseous nitrogen compounds (N2, NO and N2O) to the atmosphere. The two oxidation pathways are nitrification and anaerobic ammonium oxidation (anammox). Nitrification is the oxidation of ammonia (NH3) with oxygen into nitrite followed by the oxidation of nitrite into nitrate. The first step is performed by ammonia-oxidizing microorganisms (e.g., Nitrosomonas and Nitrosococcus) and the second step by nitrite-oxidizing microorganisms (e.g., Nitrobacter). Anammox is a biochemical process of oxidizing ammonium (NH4+) into dinitrogen gas (N2) using nitrite as an electron acceptor. It occurs in the anammoxosome, a membrane bound compartment inside the cytoplasm, of anammox bacteria (e.g., Planctomycetes).

Assimilatory nitrate reduction, nitrate => ammonia (module M00531, partly present):
1) Nitrate => Nitrite. Nitrite + H2O + 2 Oxidized ferredoxin <=> Nitrate + 2 Reduced ferredoxin (R00791, EC 1.7.7.2). Catalysed by ferredoxin-nitrate reductase: LPTSP3_g15960.
2) Nitrite => Ammonia. Ammonia + 3 NAD+ + 2 H2O <=> Nitrite + 3 NADH + 3 H+ (R00787, EC 1.7.1.15). Catalysed by nitrite reductase (NADH) large subunit: nirB (LPTSP3_g15970); nitrite reductase (NADH) small subunit: LPTSP3_g15980.

Further reactions:
* Nitrite => Nitric oxide. Nitric oxide + H2O + Ferricytochrome c <=> Nitrite + Ferrocytochrome c + H+ (R00783, EC 1.7.2.1). Catalysed by nitrite reductase (NO-forming): LPTSP3_g21940.
* Nitrite => Nitric oxide. Nitric oxide + H2O + Oxidized azurin <=> Nitrite + Reduced azurin + H+ (R00785, EC 1.7.2.1). Catalysed by nitrite reductase (NO-forming): LPTSP3_g21940.
* Ammonia => L-Glutamine. ATP + L-Glutamate + Ammonia <=> ADP + Orthophosphate + L-Glutamine (R00253, EC 6.3.1.2). Catalysed by glutamine synthetase: glnA (LPTSP3_g13660).
* L-Glutamate <=> Ammonia. L-Glutamate + NADP+ + H2O <=> 2-Oxoglutarate + Ammonia + NADPH + H+ (R00248, EC 1.4.1.13). Catalysed by glutamate synthase (NADPH) large chain: gltB (LPTSP3_g37220); glutamate synthase (NADPH) small chain: gltD (LPTSP3_g37210).
* L-Glutamine => L-Glutamate. 2 L-Glutamate + NADP+ <=> L-Glutamine + 2-Oxoglutarate + NADPH + H+ (R00114, EC 1.4.1.13). Catalysed by glutamate synthase (NADPH) large chain: gltB; glutamate synthase (NADPH) small chain: gltD.
* CO2 => HCO3-. HCO3- + H+ <=> CO2 + H2O (R10092, EC 4.2.1.1). Catalysed by carbonic anhydrase: sul1 (LPTSP3_g23050); carbonic anhydrase: paaY_2 (LPTSP3_g10430).
* 2-Nitropropane => Nitrite. Ethylnitronate + Oxygen + Reduced FMN <=> Acetaldehyde + Nitrite + FMN + H2O (R00025, EC 1.13.12.16). Catalysed by nitronate monooxygenase: LPTSP3_g34400.

Other genes on the map:
* crnA (LPTSP3_g16020): MFS transporter [K02575]
